One subsystem of AGORA2 Mogibacterium timidum ATCC 33093, a genome-scale metabolic model of Mogibacterium timidum ATCC 33093, version 2.01: 49 reactions and 18 genes.
Reactions are grouped by the subsystem they have in other AGORA2 strains.

reaction | equation | compartment | EC | gene rule | PMID
R07384 | CMP + 2 H+ + Plasmenylethanolamine ⇌ 1-Alkenyl-2-acylglycerol + CDP-ethanolamine(1-) | cytoplasm | - | g.212219.CDS.572 | -
CDP-glycerol polyglycerophosphate glycerophosphotransferase | N-Acetyl-beta-D-mannosaminyl-1,4-N-acetyl-D- glucosaminyldiphosphoundecaprenol + 45 CDPglycerol ⇌ 45 CMP + 45 H+ + Prenol-45n teichoic acid | cytoplasm | - | - | -
D-alanine-polyphosphoribitol ligase | 45 D-alanine + 45 ATP + Prenol-45n teichoic acid → 45 AMP + 45 H2O + 45 Diphosphate + Prenol-45n teichoic acid-alanine substituted | cytoplasm | - | g.212219.CDS.759 and g.212219.CDS.219 and g.212219.CDS.502 and g.212219.CDS.84 | -
Teichoic acid D-alanine substituted export | Peptidoglycan polymer (n-1 subunits) + Prenol-45n teichoic acid-alanine substituted ⇌ glycerol teichoic acid (n=45), linked, D-ala substituted + Undecaprenyl phosphate | cytoplasm | - | - | -
UDP-N-acetylglucosamine:undecaprenylphosphate N-acetylglucosamine -1-phosphate transferase | UDP-N-acetyl-alpha-D-glucosamine(2-) + Undecaprenyl phosphate → UMP + Undecaprenyl diphospho N-acetyl-glucosamine | cytoplasm | 2.7.8.33 | - | -
Minor teichoic acid synthesis (n=30) | H2O + 30 UDP-N-acetyl-D-galactosamine(2-) + 30 UDPglucose ⇌ minor teichoic acid (acetylgalactosamine glucose phosphate, n=30) + 30 UDP + 30 UMP | cytoplasm | - | - | -
phospho-N-acetylmuramoyl-pentapeptide-transferase (gamma-glutamate) | UDP-N-acetylmuramoyl-L-alanyl-gamma-D-glutamyl-L-lysyl-D-alanyl-D-alanine + Undecaprenyl phosphate → Undecaprenyl-diphospho-N-acetylmuramoyl-L-alanyl-gamma-D-glutamyl-L-lysyl-D-alanyl-D-alanine + UMP | cytoplasm | 2.7.8.13 | g.212219.CDS.572 | -
UDP-N-acetylglucosamine-N-acetylmuramyl-(pentapeptide)pyrophosphoryl-undecaprenol N-acetylglucosamine transferase | Undecaprenyl-diphospho-N-acetylmuramoyl-L-alanyl-gamma-D-glutamyl-L-lysyl-D-alanyl-D-alanine + UDP-N-acetyl-alpha-D-glucosamine(2-) → H+ + Undecaprenyl-diphospho-N-acetylmuramoyl-(N-acetylglucosamine)-L-alanyl-gamma-D-glutamyl-L-lysyl-D-alanyl-D-alanine + UDP | cytoplasm | 2.4.1.227 | g.212219.CDS.349 | -
phospho-N-acetylmuramoyl-pentapeptide-transferase (meso-2,6-diaminopimelate) | Undecaprenyl phosphate + UDP-N-acetylmuramoyl-L-alanyl-D-glutamyl-meso-2,6-diaminopimeloyl-D-alanyl-D-alanine → Undecaprenyl-diphospho-N-acetylmuramoyl-L-alanyl-D-glutamyl-meso-2,6-diaminopimeloyl-D-alanyl-D-alanine + UMP | cytoplasm | 2.7.8.13 | g.212219.CDS.572 | -
UDP-N-acetylglucosamine-N-acetylmuramyl-(pentapeptide)pyrophosphoryl-undecaprenol N-acetylglucosamine transferase | UDP-N-acetyl-alpha-D-glucosamine(2-) + Undecaprenyl-diphospho-N-acetylmuramoyl-L-alanyl-D-glutamyl-meso-2,6-diaminopimeloyl-D-alanyl-D-alanine → H+ + Undecaprenyl-diphospho-N-acetylmuramoyl-(N-acetylglucosamine)-L-ala-D-glu-meso-2,6-diaminopimeloyl-D-ala-D-ala + UDP | cytoplasm | 2.4.1.227 | g.212219.CDS.349 | -
Peptidoglycan subunit synthesis | Peptidoglycan polymer (n-1 subunits) + H+ + Undecaprenyl-diphospho-N-acetylmuramoyl-(N-acetylglucosamine)-L-ala-D-glu-meso-2,6-diaminopimeloyl-D-ala-D-ala → Peptidoglycan polymer (n subunits) + CO2 + Undecaprenyl diphosphate | cytoplasm | - | g.212219.CDS.1591 or g.212219.CDS.1256 | -
undecaprenyl-diphosphatase | H2O + Undecaprenyl diphosphate → H+ + phosphate + Undecaprenyl phosphate | cytoplasm | 3.6.1.27 | g.212219.CDS.1639 | -
Teichoic acid glucose substituted export | Peptidoglycan polymer (n-1 subunits) + Prenol-45n teichoic acid-glucose substituted ⇌ glycerol teichoic acid (n=45), linked, glucose substituted + Undecaprenyl phosphate | cytoplasm | - | - | -
Teichoic acid unsubstituted export | Peptidoglycan polymer (n-1 subunits) + Prenol-45n teichoic acid ⇌ glycerol teichoic acid (n=45), linked, unsubstituted + Undecaprenyl phosphate | cytoplasm | - | - | -
Polyglycerol-phosphate alpha-glucosyltransferase | Prenol-45n teichoic acid + 45 UDPglucose ⇌ 45 H+ + Prenol-45n teichoic acid-glucose substituted + 45 UDP | cytoplasm | - | - | -
Ethanolamine ammonia-lyase | Ethanolamine → Acetaldehyde + Ammonium | cytoplasm | 4.3.1.7 | g.212219.CDS.988 | -
glucosamine-1-phosphate N-acetyltransferase | Acetyl-CoA + D-Glucosamine 1-phosphate → N-Acetyl-D-glucosamine 1-phosphate + CoA + H+ | cytoplasm | 2.3.1.157 | g.212219.CDS.913 and g.212219.CDS.913 | -
Hexadecanoyl(palmitoyl)-glycerol-3-phosphate O-acyltransferase | Glycerol 3-phosphate + fa6coa,Iso-C16:0 CoA Isohexadecanoyl-CoA ⇌ 1-hexadecanoyl-sn-glycerol 3-phosphate + CoA | cytoplasm | - | unknown gene and g.212219.CDS.1236 | -
isoheptadecanoyl-UDP-glucosyltransferase (monoglucosyl) | 1,2-Diisoheptadecanoyl-sn-glycerol + UDPglucose ⇌ H+ + Monoglucosyl-1,2 diisoheptadecanoylglycerol + UDP | cytoplasm | - | - | -
isoheptadecanoyl-UDP-glucosyltransferase (diglucosyl) | Monoglucosyl-1,2 diisoheptadecanoylglycerol + UDPglucose ⇌ Diglucosyl-1,2 diisoheptadecanoylglycerol + H+ + UDP | cytoplasm | - | - | -
isoheptadecanoyl-lipoteichoic acid synthesis (n=24), linked, unsubstituted | 24 CDPglycerol + Diglucosyl-1,2 diisoheptadecanoylglycerol ⇌ 24 CMP + 24 H+ + Isoheptadecanoyllipoteichoic acid (n=24), linked, unsubstituted | cytoplasm | 2.7.8.12 | - | -
Isoheptadecanoyl-lipoteichoic acid synthesis n=24 linked glucose substituted | Isoheptadecanoyllipoteichoic acid (n=24), linked, unsubstituted + 24 UDPglucose ⇌ 24 H+ + Isoheptadecanoyllipoteichoic acid (n=24), linked, glucose substituted + 24 UDP | cytoplasm | - | - | -
Isoheptadecanoyl-lipoteichoic acid synthesis n=24 unlinked D-alanine substituted | 24 D-alanine + 24 ATP + Isoheptadecanoyllipoteichoic acid (n=24), linked, unsubstituted → 24 AMP + 24 H2O + Isoheptadecanoyllipoteichoic acid (n=24), linked, D-alanine substituted + 24 Diphosphate | cytoplasm | - | g.212219.CDS.219 | -
isoheptadecanoyl-lipoteichoic acid synthesis (n=24), linked, N-acetylglucosamine substituted | Isoheptadecanoyllipoteichoic acid (n=24), linked, unsubstituted + 24 UDP-N-acetyl-alpha-D-glucosamine(2-) ⇌ 24 H+ + Isoheptadecanoyllipoteichoic acid (n=24), linked, N-acetyl-D-glucosamine + 24 UDP | cytoplasm | 2.7.8.- | - | -
phosphoglucosamine mutase | D-Glucosamine 1-phosphate ⇌ D-Glucosamine 6-phosphate | cytoplasm | 5.4.2.10 | g.212219.CDS.1206 | -
Stearoyl-glycerol-3-phosphate O-acyltransferase | Glycerol 3-phosphate + Stearoyl-CoA (n-C18:0CoA) → 1-octadecanoyl-sn-glycerol 3-phosphate + CoA | cytoplasm | - | unknown gene and g.212219.CDS.1236 | -
Stearoyl-UDP-glucosyltransferase monoglucosyl | 1,2-Diacyl-sn-glycerol (dioctadecanoyl, n-C18:0) + UDPglucose → H+ + Monoglucosyl-1,2 distearoylglycerol + UDP | cytoplasm | - | - | -
Stearoyl-UDP-glucosyltransferase diglucosyl | Monoglucosyl-1,2 distearoylglycerol + UDPglucose → Diglucosyl-1,2 distearoylglycerol + H+ + UDP | cytoplasm | - | - | -
stearoyl-lipoteichoic acid synthesis (n=24), linked, unsubstituted | 24 CDPglycerol + Diglucosyl-1,2 distearoylglycerol ⇌ 24 CMP + 24 H+ + Stearoyllipoteichoic acid (n=24), linked, unsubstituted | cytoplasm | 2.7.8.12 | - | -
Stearoyl-lipoteichoic acsd synthesis n=24 linked glucose substituted | Stearoyllipoteichoic acid (n=24), linked, unsubstituted + 24 UDPglucose ⇌ 24 H+ + Stearoyllipoteichoic acid (n=24), linked, glucose substituted + 24 UDP | cytoplasm | - | - | -
Stearoyl-lipoteichoic acid synthesis n=24 unlinked D-alanine substituted | 24 D-alanine + 24 ATP + Stearoyllipoteichoic acid (n=24), linked, unsubstituted → 24 AMP + 24 H2O + 24 Diphosphate + Stearoyllipoteichoic acid (n=24), linked, D-alanine substituted | cytoplasm | - | g.212219.CDS.219 | -
stearoyl-lipoteichoic acid synthesis (n=24), linked, N-acetylglucosamine substituted | Stearoyllipoteichoic acid (n=24), linked, unsubstituted + 24 UDP-N-acetyl-alpha-D-glucosamine(2-) ⇌ 24 H+ + Stearoyllipoteichoic acid (n=24), linked, N-acetyl-D-glucosamine + 24 UDP | cytoplasm | 2.7.8.- | - | -
Tetradecanoyl-CoA(myristoyl)-glycerol-3-phosphate O-acyltransferase | Glycerol 3-phosphate + Tetradecanoyl-CoA (n-C14:0CoA) ⇌ 1-tetradecanoyl-sn-glycerol 3-phosphate + CoA | cytoplasm | - | unknown gene and g.212219.CDS.1236 | -
anteisoheptadecanoyl-lipoteichoic acid synthesis (n=24), linked, unsubstituted | 24 CDPglycerol + Diglucosyl-1,2 dianteisoheptadecanoylglycerol ⇌ Anteisoheptadecanoyllipoteichoic acid (n=24), linked, unsubstituted + 24 CMP + 24 H+ | cytoplasm | 2.7.8.12 | - | -
Anteisoheptadecanoyl-lipoteichoic acid synthesis n=24 linked glucose substituted | Anteisoheptadecanoyllipoteichoic acid (n=24), linked, unsubstituted + 24 UDPglucose ⇌ Anteisoheptadecanoyllipoteichoic acid (n=24), linked, glucose substituted + 24 H+ + 24 UDP | cytoplasm | - | - | -
Anteisoheptadecanoyl-lipoteichoic acid synthesis n=24 unlinked D-alanine substituted | Anteisoheptadecanoyllipoteichoic acid (n=24), linked, unsubstituted + 24 D-alanine + 24 ATP → Anteisoheptadecanoyllipoteichoic acid (n=24), linked, D-alanine substituted + 24 AMP + 24 H2O + 24 Diphosphate | cytoplasm | - | g.212219.CDS.219 | -
anteisoheptadecanoyl-lipoteichoic acid synthesis (n=24), linked, N-acetylglucosamine substituted | Anteisoheptadecanoyllipoteichoic acid (n=24), linked, unsubstituted + 24 UDP-N-acetyl-alpha-D-glucosamine(2-) ⇌ Anteisoheptadecanoyllipoteichoic acid (n=24), linked, N-acetyl-D-glucosamine + 24 H+ + 24 UDP | cytoplasm | 2.7.8.- | - | -
Myristoyl-lipoteichoic acid synthesis n=24 unlinked D-alanine substituted | 24 D-alanine + 24 ATP + Myristoyllipoteichoic acid (n=24), linked, unsubstituted → 24 AMP + 24 H2O + Myristoyllipoteichoic acid (n=24), linked, D-alanine substituted + 24 Diphosphate | cytoplasm | - | g.212219.CDS.219 | -
Palmitoyl-lipoteichoic acid synthesis n=24 unlinked D-alanine substituted | 24 D-alanine + 24 ATP + Palmitoyllipoteichoic acid (n=24), linked, unsubstituted → 24 AMP + 24 H2O + Palmitoyllipoteichoic acid (n=24), linked, D-alanine substituted + 24 Diphosphate | cytoplasm | - | g.212219.CDS.219 | -
Anteisopentadecanoyl-lipoteichoic acid synthesis n=24 unlinked D-alanine substituted | Anteisopentadecanoyllipoteichoic acid (n=24), linked, unsubstituted + 24 D-alanine + 24 ATP → Anteisopentadecanoyllipoteichoic acid (n=24), linked, D-alanine substituted + 24 AMP + 24 H2O + 24 Diphosphate | cytoplasm | - | g.212219.CDS.219 | -
Isotetradecanoyl-lipoteichoic acid synthesis n=24 unlinked D-alanine substituted | 24 D-alanine + 24 ATP + Isotetradecanoyllipoteichoic acid (n=24), linked, unsubstituted → 24 AMP + 24 H2O + Isotetradecanoyllipoteichoic acid (n=24), linked, D-alanine substituted + 24 Diphosphate | cytoplasm | - | g.212219.CDS.219 | -
Isopentadecanoyl-lipoteichoic acid synthesis n=24 unlinked D-alanine substituted | 24 D-alanine + 24 ATP + Isopentadecanoyllipoteichoic acid (n=24), linked, unsubstituted → 24 AMP + 24 H2O + Isopentadecanoyllipoteichoic acid (n=24), linked, D-alanine substituted + 24 Diphosphate | cytoplasm | - | g.212219.CDS.219 | -
Isohexadecanoyl-lipoteichoic acid synthesis n=24 unlinked D-alanine substituted | 24 D-alanine + 24 ATP + Isohexadecanoyllipoteichoic acid (n=24), linked, unsubstituted → 24 AMP + 24 H2O + Isohexadecanoyllipoteichoic acid (n=24), linked, D-alanine substituted + 24 Diphosphate | cytoplasm | - | g.212219.CDS.219 | -
UDP-N-acetylenolpyruvoylglucosamine reductase | H+ + NADPH + UDP-N-acetyl-3-O-(1-carboxyvinyl)-D-glucosamine → NADP+ + UDP-N-acetylmuramate | cytoplasm | 1.1.1.158 | g.212219.CDS.65 | -
UDP-N-acetylmuramoyl-L-alanine synthetase | L-alanine + ATP + UDP-N-acetylmuramate → ADP + H+ + phosphate + UDP-N-acetylmuramoyl-L-alanine | cytoplasm | 6.3.2.8 | g.212219.CDS.455 | -
UDP-N-acetylmuramoyl-L-alanyl-D-glutamate synthetase | ATP + D-Glutamate + UDP-N-acetylmuramoyl-L-alanine → ADP + H+ + phosphate + UDP-N-acetylmuramoyl-L-alanyl-D-glutamate | cytoplasm | 6.3.2.9 | g.212219.CDS.681 | -
UDP-N-acetylmuramoyl-L-alanyl-D-glutamyl-meso-2,6-diaminopimelate synthetase | meso-2,6-Diaminoheptanedioate + ATP + UDP-N-acetylmuramoyl-L-alanyl-D-glutamate → ADP + H+ + phosphate + UDP-N-acetylmuramoyl-L-alanyl-D-gamma-glutamyl-meso-2,6-diaminopimelate | cytoplasm | 6.3.2.13 | g.212219.CDS.671 | -
UDP-N-acetylmuramoyl-L-alanyl-D-glutamyl-meso-2,6-diaminopimeloyl-D-alanyl-D-alanine synthetase | D-Alanyl-D-alanine + ATP + UDP-N-acetylmuramoyl-L-alanyl-D-gamma-glutamyl-meso-2,6-diaminopimelate → ADP + H+ + phosphate + UDP-N-acetylmuramoyl-L-alanyl-D-glutamyl-meso-2,6-diaminopimeloyl-D-alanyl-D-alanine | cytoplasm | 6.3.2.15 | g.212219.CDS.475 | -
Undecaprenyl diphosphate synthase | Farnesyl diphosphate + 8 Isopentenyl diphosphate → 8 Diphosphate + Undecaprenyl diphosphate | cytoplasm | 2.5.1.31 | - | -

Subsystem: Cell wall biosynthesis